MapMan bin: Protein biosynthesis > organelle machinery > mitochondrial ribosome > small ribosomal subunit proteome > component mtRPS9
Species: Elaeis guineensis
Database: MapMan bin assignment (PLAZA 5.0)
Identifier: 17.7.1.2.7
Parent bin: Protein biosynthesis > organelle machinery > mitochondrial ribosome > small ribosomal subunit proteome

Genes assigned to this bin (2):
- p5.00_sc00069_p0070
- p5.00_sc00099_p0046
